AGORA2 Lactobacillus mali KCTC 3596 DSM 20444: Transport, extracellular
Organism: Lactobacillus mali KCTC 3596 DSM 20444
135 reactions and 111 genes.
Reactions are grouped by the subsystem they have in other AGORA2 strains.

- meso-2,6-Diaminoheptanedioate [extracellular] + H+ [extracellular] <=> meso-2,6-Diaminoheptanedioate [cytoplasm] + H+ [cytoplasm]. meso-2,6-Diaminoheptanedioate transport via proton symport, reversible, no gene assigned.
- 4-hydroxybenzoate [extracellular] + H+ [extracellular] <=> 4-hydroxybenzoate [cytoplasm] + H+ [cytoplasm]. 4-Hydroxybenzoate transport via proton symport, no gene assigned. MetaNetX MNXR5264.
- 5-Fluorouracil [extracellular] <=> 5-Fluorouracil [cytoplasm]. 5-Fluorouracil transport via Faciliated Diffusion, no gene assigned.
- Acetaldehyde [extracellular] <=> Acetaldehyde [cytoplasm]. Acetaldehyde Reversible Transport, no gene assigned. MetaNetX MNXR95212.
- N-acetyl-D-glucosamine [extracellular] + Phosphoenolpyruvate [cytoplasm] => N-acetyl-D-glucosamine 6-phosphate(2-) [cytoplasm] + Pyruvate [cytoplasm]. N-Acetyl-D-glucosamine transport via PEP:Pyr PTS (EC 2.7.1.69), encoded by FD00_RS01260 and unknown genes. MetaNetX MNXR81468.
- (R)-Acetoin [extracellular] <=> (R)-Acetoin [cytoplasm]. R acetoin diffusion, no gene assigned.
- Acetate [extracellular] <=> Acetate [cytoplasm]. acetate transporter, no gene assigned.
- 2-Oxoglutarate [extracellular] + H+ [extracellular] <=> 2-Oxoglutarate [cytoplasm] + H+ [cytoplasm]. 2-oxoglutarate reversible transport via symport, encoded by FD00_RS11460 or FD00_RS09035 or FD00_RS01735. MetaNetX MNXR599.
- L-alanyl-L-aspartate [extracellular] + ATP [cytoplasm] + H2O [cytoplasm] => ADP [cytoplasm] + L-alanyl-L-aspartate [cytoplasm] + H+ [cytoplasm] + phosphate [cytoplasm]. L-alanyl-L-aspartate transport via ABC system, encoded by FD00_RS04340 or FD00_RS05720 or FD00_RS04330 or FD00_RS05710 or FD00_RS04335 or FD00_RS05715 or FD00_RS05150 or FD00_RS04320 or FD00_RS05065 or FD00_RS11820 or FD00_RS10835 or FD00_RS05700 or FD00_RS02585. MetaNetX MNXR66728.
- L-alanyl-L-glutamine [extracellular] + ATP [cytoplasm] + H2O [cytoplasm] => ADP [cytoplasm] + L-alanyl-L-glutamine [cytoplasm] + H+ [cytoplasm] + phosphate [cytoplasm]. L-alanyl-L-glutamine transport via ABC system, encoded by FD00_RS05720 or FD00_RS04340 or FD00_RS05710 or FD00_RS04330 or FD00_RS04335 or FD00_RS05715 or FD00_RS05150 or FD00_RS04320 or FD00_RS11820 or FD00_RS10835 or FD00_RS05700 or FD00_RS05065 or FD00_RS02585. MetaNetX MNXR66733.
- L-alanyl-L-glutamate [extracellular] + ATP [cytoplasm] + H2O [cytoplasm] => ADP [cytoplasm] + L-alanyl-L-glutamate [cytoplasm] + H+ [cytoplasm] + phosphate [cytoplasm]. L-alanyl-L-glutamate transport via ABC system, encoded by FD00_RS04340 or FD00_RS05720 or FD00_RS04330 or FD00_RS05710 or FD00_RS04335 or FD00_RS05715 or FD00_RS10835 or FD00_RS11820 or FD00_RS05700 or FD00_RS05065 or FD00_RS02585 or FD00_RS05150 or FD00_RS04320. MetaNetX MNXR27782.
- L-alanylglycine [extracellular] + ATP [cytoplasm] + H2O [cytoplasm] => ADP [cytoplasm] + L-alanylglycine [cytoplasm] + H+ [cytoplasm] + phosphate [cytoplasm]. L-alanylglycine transport via ABC system, encoded by FD00_RS04340 or FD00_RS05720 or FD00_RS04330 or FD00_RS05710 or FD00_RS04335 or FD00_RS05715 or FD00_RS10835 or FD00_RS11820 or FD00_RS05065 or FD00_RS05700 or FD00_RS02585 or FD00_RS05150 or FD00_RS04320. MetaNetX MNXR66734.
- L-alanyl-L-histidine [extracellular] + ATP [cytoplasm] + H2O [cytoplasm] => ADP [cytoplasm] + L-alanyl-L-histidine [cytoplasm] + H+ [cytoplasm] + phosphate [cytoplasm]. L-alanyl-L-histidine transport via ABC system, encoded by FD00_RS04340 or FD00_RS05720 or FD00_RS04330 or FD00_RS05710 or FD00_RS04335 or FD00_RS05715 or FD00_RS02585 or FD00_RS11820 or FD00_RS10835 or FD00_RS05700 or FD00_RS05065 or FD00_RS04320 or FD00_RS05150. MetaNetX MNXR66735.
- L-alanyl-L-leucine [extracellular] + ATP [cytoplasm] + H2O [cytoplasm] => ADP [cytoplasm] + L-alanyl-L-leucine [cytoplasm] + H+ [cytoplasm] + phosphate [cytoplasm]. L-alanyl-L-leucine transport via ABC system, encoded by FD00_RS05720 or FD00_RS04340 or FD00_RS05710 or FD00_RS04330 or FD00_RS04335 or FD00_RS05715 or FD00_RS10835 or FD00_RS11820 or FD00_RS05065 or FD00_RS05700 or FD00_RS02585 or FD00_RS05150 or FD00_RS04320. MetaNetX MNXR66736.
- L-alanyl-L-threonine [extracellular] + ATP [cytoplasm] + H2O [cytoplasm] => ADP [cytoplasm] + L-alanyl-L-threonine [cytoplasm] + H+ [cytoplasm] + phosphate [cytoplasm]. L-alanyl-L-threonine transport via ABC system, encoded by FD00_RS05720 or FD00_RS04340 or FD00_RS05710 or FD00_RS04330 or FD00_RS04335 or FD00_RS05715 or FD00_RS10835 or FD00_RS11820 or FD00_RS05700 or FD00_RS05065 or FD00_RS02585 or FD00_RS05150 or FD00_RS04320. MetaNetX MNXR79909.
- Allantoin [extracellular] + H+ [extracellular] <=> Allantoin [cytoplasm] + H+ [cytoplasm]. Allatoin transport in via proton symport, encoded by FD00_RS10295. MetaNetX MNXR81660.
- Arbutin [extracellular] + Phosphoenolpyruvate [cytoplasm] => Arbutin 6-phosphate [cytoplasm] + Pyruvate [cytoplasm]. arbutin transport via PEP:Pyr PTS, encoded by (FD00_RS03845 or FD00_RS09330) and (FD00_RS09330 or FD00_RS03845) and unknown gene and (FD00_RS09330 or FD00_RS03845) and FD00_RS01260. MetaNetX MNXR27756.
- L-arabinose [extracellular] + ATP [cytoplasm] + H2O [cytoplasm] => ADP [cytoplasm] + L-arabinose [cytoplasm] + H+ [cytoplasm] + phosphate [cytoplasm]. L-arabinose transport via ABC system (EC 3.6.3.17), encoded by (FD00_RS04570 and unknown genes or FD00_RS07310. MetaNetX MNXR774.
- L-asparagine [extracellular] + H+ [extracellular] <=> L-asparagine [cytoplasm] + H+ [cytoplasm]. L-asparagine reversible transport via proton symport, no gene assigned. MetaNetX MNXR849.
- ATP [cytoplasm] + Biotin [extracellular] + H2O [cytoplasm] => ADP [cytoplasm] + Biotin [cytoplasm] + H+ [cytoplasm] + phosphate [cytoplasm]. Biotin transport via ABC system, encoded by FD00_RS12275 or FD00_RS01365. MetaNetX MNXR27598.
- ATP [cytoplasm] + butanesulfonate [extracellular] + H2O [cytoplasm] => ADP [cytoplasm] + butanesulfonate [cytoplasm] + H+ [cytoplasm] + phosphate [cytoplasm]. butanesulfonate transport via ABC system, encoded by (FD00_RS09770 or FD00_RS09185) and FD00_RS09190 and FD00_RS09775. MetaNetX MNXR55116.
- Benzamide [extracellular] + H+ [extracellular] <=> Benzamide [cytoplasm] + H+ [cytoplasm]. Benzamide transport via proton symport, no gene assigned.
- benzoate [cytoplasm] => benzoate [extracellular]. beta-glucuronidase reaction product export Benzoate, no gene assigned.
- calcium(2+) [extracellular] + H+ [cytoplasm] => calcium(2+) [cytoplasm] + H+ [extracellular]. Calcium transport via proton antiport, irreversible, no gene assigned. MetaNetX MNXR1036.
- ATP [cytoplasm] + Cadmium [cytoplasm] + H2O [cytoplasm] => ADP [cytoplasm] + Cadmium [extracellular] + H+ [cytoplasm] + phosphate [cytoplasm]. cadmium transport out via ABC system (EC 3.6.3.3, 3.6.3.46), encoded by FD00_RS08815 or FD00_RS05130 or FD00_RS05135 or FD00_RS12020. MetaNetX MNXR19981.
- Cadmium [cytoplasm] + H+ [extracellular] + potassium [extracellular] <=> Cadmium [extracellular] + H+ [cytoplasm] + potassium [cytoplasm]. cadmium transport out via antiport, reversible, encoded by FD00_RS01480. MetaNetX MNXR79902.
- potassium [extracellular] <=> potassium [cytoplasm]. potassium transport via uniport reversible (facilitated diffusion), no gene assigned. MetaNetX MNXR3189.
- H+ [extracellular] + potassium [cytoplasm] => H+ [cytoplasm] + potassium [extracellular]. potassium proton antiporter irreversible, encoded by FD00_RS06415 or FD00_RS04150.
- H+ [extracellular] + potassium [extracellular] + Zinc [cytoplasm] <=> H+ [cytoplasm] + potassium [cytoplasm] + Zinc [extracellular]. Zinc transport out via antiport, encoded by FD00_RS01480. MetaNetX MNXR27629.
- ATP [cytoplasm] + H2O [cytoplasm] + Zinc [extracellular] => ADP [cytoplasm] + H+ [cytoplasm] + phosphate [cytoplasm] + Zinc [cytoplasm]. zinc transport via ABC system (EC 3.6.3.5), encoded by FD00_RS10420 and (FD00_RS04390 or FD00_RS10415) and FD00_RS10410. MetaNetX MNXR5385.
- cellobiose [extracellular] + Phosphoenolpyruvate [cytoplasm] => 6-Phospho-beta-D-glucosyl-(1,4)-D-glucose [cytoplasm] + Pyruvate [cytoplasm]. cellobiose transport via PEPPyr PTS, encoded by ((FD00_RS08915 or FD00_RS08965) and FD00_RS08975) or FD00_RS01460. MetaNetX MNXR66727.
- ATP [cytoplasm] + L-cysteinylglycine [extracellular] + H2O [cytoplasm] => ADP [cytoplasm] + L-cysteinylglycine [cytoplasm] + H+ [cytoplasm] + phosphate [cytoplasm]. L-cysteinylglycine transport via ABC system, encoded by FD00_RS05720 or FD00_RS04340 or FD00_RS05710 or FD00_RS04330 or FD00_RS04335 or FD00_RS05715 or FD00_RS04320 or FD00_RS05150 or FD00_RS02585 or FD00_RS05065 or FD00_RS11820 or FD00_RS10835 or FD00_RS05700. MetaNetX MNXR1130.
- CO2 [extracellular] <=> CO2 [cytoplasm]. CO2 Transporter via Diffusion, no gene assigned. MetaNetX MNXR96810.
- Co2+ [cytoplasm] <=> Co2+ [extracellular]. cobalt transport in/out via permease (no H+), encoded by FD00_RS11270 or FD00_RS05245. MetaNetX MNXR82021.
- cytosine [extracellular] + H+ [extracellular] => cytosine [cytoplasm] + H+ [cytoplasm]. cytosine transport in via proton symport, encoded by FD00_RS10295.
- ATP [cytoplasm] + Dextrin [extracellular] + H2O [cytoplasm] => ADP [cytoplasm] + Dextrin [cytoplasm] + H+ [cytoplasm] + phosphate [cytoplasm]. Dextrin uptake via ABC transporter, no gene assigned.
- H+ [extracellular] + D-lactate [extracellular] <=> H+ [cytoplasm] + D-lactate [cytoplasm]. D-Lactate Transport via Proton Symport, no gene assigned. MetaNetX MNXR97838.
- ATP [cytoplasm] + ethanesulfonate [extracellular] + H2O [cytoplasm] => ADP [cytoplasm] + ethanesulfonate [cytoplasm] + H+ [cytoplasm] + phosphate [cytoplasm]. ethanesulfonate transport via ABC system, encoded by FD00_RS09775 and FD00_RS09190 and (FD00_RS09770 or FD00_RS09185). MetaNetX MNXR68817.
- Ethanol [extracellular] + H+ [extracellular] <=> Ethanol [cytoplasm] + H+ [cytoplasm]. ethanol reversible transport via proton symport, no gene assigned.
- 5-Fluorocytosine [extracellular] <=> 5-Fluorocytosine [cytoplasm]. 5-fluorocytosine transport via Faciliated Diffusion, no gene assigned.
- ATP [cytoplasm] + Fe2+ [extracellular] + H2O [cytoplasm] => ADP [cytoplasm] + Fe2+ [cytoplasm] + H+ [cytoplasm] + phosphate [cytoplasm]. iron (II) transport via ABC system, encoded by FD00_RS05365. MetaNetX MNXR2211.
- ATP [cytoplasm] + Fe3+ [extracellular] + H2O [cytoplasm] => ADP [cytoplasm] + Fe3+ [cytoplasm] + H+ [cytoplasm] + phosphate [cytoplasm]. iron (III) transport via ABC system (EC 3.6.3.30), no gene assigned. MetaNetX MNXR2227.
- Folate [extracellular] + H+ [extracellular] <=> Folate [cytoplasm] + H+ [cytoplasm]. Folate Transport via Proton Symport, no gene assigned. MetaNetX MNXR99612.
- Formate [extracellular] <=> Formate [cytoplasm]. formate transport via diffusion, no gene assigned.
- D-Fructose [extracellular] + Phosphoenolpyruvate [cytoplasm] => D-Fructose 1-phosphate [cytoplasm] + Pyruvate [cytoplasm]. D-fructose transport via PEP:Pyr PTS, encoded by FD00_RS01260 and (FD00_RS08190 or FD00_RS00835 or FD00_RS10690 or FD00_RS05095) and (FD00_RS00835 or FD00_RS08190 or FD00_RS10690 or FD00_RS05095 or FD00_RS05090) and unknown gene and (FD00_RS06280 or FD00_RS10690 or FD00_RS08190 or FD00_RS00835). MetaNetX MNXR82881.
- galactitol [extracellular] + Phosphoenolpyruvate [cytoplasm] => Galactitol 1-phosphate [cytoplasm] + Pyruvate [cytoplasm]. Galactitol transport via PEP:Pyr PTS, encoded by unknown genes and FD00_RS01260. MetaNetX MNXR2532.
- D-Glucosamine [extracellular] + Phosphoenolpyruvate [cytoplasm] => D-Glucosamine 6-phosphate [cytoplasm] + Pyruvate [cytoplasm]. D-glucosamine transport via PEP:Pyr PTS, encoded by FD00_RS01260 and unknown gene. MetaNetX MNXR2545.
- ATP [cytoplasm] + D-glucose [extracellular] + H2O [cytoplasm] => ADP [cytoplasm] + D-glucose [cytoplasm] + H+ [cytoplasm] + phosphate [cytoplasm]. D-glucose transport via ABC system (EC 3.6.3.17), encoded by (unknown gene and FD00_RS04570 and unknown gene) or FD00_RS07310. MetaNetX MNXR93922.
- D-glucose [extracellular] + Phosphoenolpyruvate [cytoplasm] => D-Glucose 6-phosphate [cytoplasm] + Pyruvate [cytoplasm]. D-glucose transport via PEP:Pyr PTS, encoded by unknown gene and FD00_RS01260 and unknown genes. MetaNetX MNXR93928.
- ATP [cytoplasm] + L-glutamine [extracellular] + H2O [cytoplasm] => ADP [cytoplasm] + L-glutamine [cytoplasm] + H+ [cytoplasm] + phosphate [cytoplasm]. L-glutamine transport via ABC system (EC 3.6.3.21), encoded by FD00_RS05680 and unknown gene and FD00_RS00745. MetaNetX MNXR2704.
- ATP [cytoplasm] + L-glutamate [extracellular] + H2O [cytoplasm] => ADP [cytoplasm] + L-glutamate [cytoplasm] + H+ [cytoplasm] + phosphate [cytoplasm]. L-glutamate transport via ABC system (EC 3.6.3.21), encoded by FD00_RS01095 or FD00_RS12145. MetaNetX MNXR39726.
- ATP [cytoplasm] + Glycyl-L-asparagine [extracellular] + H2O [cytoplasm] => ADP [cytoplasm] + Glycyl-L-asparagine [cytoplasm] + H+ [cytoplasm] + phosphate [cytoplasm]. Glycyl-L-asparagine transport via ABC system, encoded by FD00_RS04340 or FD00_RS05720 or FD00_RS04330 or FD00_RS05710 or FD00_RS04335 or FD00_RS05715 or FD00_RS02585 or FD00_RS11820 or FD00_RS10835 or FD00_RS05065 or FD00_RS05700 or FD00_RS04320 or FD00_RS05150. MetaNetX MNXR66738.
- ATP [cytoplasm] + Glycyl-L-aspartate [extracellular] + H2O [cytoplasm] => ADP [cytoplasm] + Glycyl-L-aspartate [cytoplasm] + H+ [cytoplasm] + phosphate [cytoplasm]. Glycyl-L-aspartate transport via ABC system, encoded by FD00_RS04340 or FD00_RS05720 or FD00_RS04330 or FD00_RS05710 or FD00_RS04335 or FD00_RS05715 or FD00_RS11820 or FD00_RS10835 or FD00_RS05065 or FD00_RS05700 or FD00_RS02585 or FD00_RS05150 or FD00_RS04320. MetaNetX MNXR66732.
- ATP [cytoplasm] + glycine betaine [extracellular] + H2O [cytoplasm] => ADP [cytoplasm] + glycine betaine [cytoplasm] + H+ [cytoplasm] + phosphate [cytoplasm]. Glycine betaine transport via ABC system, encoded by FD00_RS11245 or FD00_RS11250. MetaNetX MNXR2744.
- ATP [cytoplasm] + Glycerol 3-phosphate [extracellular] + H2O [cytoplasm] => ADP [cytoplasm] + Glycerol 3-phosphate [cytoplasm] + H+ [cytoplasm] + phosphate [cytoplasm]. sn-Glycerol 3-phosphate transport via ABC system (EC 3.6.3.20), encoded by FD00_RS04530 or FD00_RS04515 or FD00_RS04565 or FD00_RS07325 or FD00_RS04525. MetaNetX MNXR2750.
- ATP [cytoplasm] + Gly-Cys [extracellular] + H2O [cytoplasm] => ADP [cytoplasm] + Gly-Cys [cytoplasm] + H+ [cytoplasm] + phosphate [cytoplasm]. Gly-Cys ABC transporter, encoded by FD00_RS05720 or FD00_RS04340 or FD00_RS05710 or FD00_RS04330 or FD00_RS05715 or FD00_RS04335 or FD00_RS05150 or FD00_RS04320 or FD00_RS11820 or FD00_RS05700 or FD00_RS10835 or FD00_RS05065 or FD00_RS02585. MetaNetX MNXR29608.
- Glycerol [cytoplasm] <=> Glycerol [extracellular]. Glycerol Transport via Channel, encoded by FD00_RS05505 or FD00_RS01675 or FD00_RS04550. MetaNetX MNXR100343.
- ATP [cytoplasm] + Glycyl-L-glutamine [extracellular] + H2O [cytoplasm] => ADP [cytoplasm] + Glycyl-L-glutamine [cytoplasm] + H+ [cytoplasm] + phosphate [cytoplasm]. Glycyl-L-glutamine transport via ABC system, encoded by FD00_RS05720 or FD00_RS04340 or FD00_RS05710 or FD00_RS04330 or FD00_RS05715 or FD00_RS04335 or FD00_RS05150 or FD00_RS04320 or FD00_RS11820 or FD00_RS05700 or FD00_RS10835 or FD00_RS05065 or FD00_RS02585. MetaNetX MNXR66739.
- ATP [cytoplasm] + Glycyl-L-glutamate [extracellular] + H2O [cytoplasm] => ADP [cytoplasm] + Glycyl-L-glutamate [cytoplasm] + H+ [cytoplasm] + phosphate [cytoplasm]. Glycyl-L-glutamate transport via ABC system, encoded by FD00_RS04340 or FD00_RS05720 or FD00_RS04330 or FD00_RS05710 or FD00_RS05715 or FD00_RS04335 or FD00_RS05150 or FD00_RS04320 or FD00_RS11820 or FD00_RS10835 or FD00_RS05700 or FD00_RS05065 or FD00_RS02585. MetaNetX MNXR66729.
- Glycylleucine [extracellular] + H+ [extracellular] => Glycylleucine [cytoplasm] + H+ [cytoplasm]. Transport of Glycylleucine by the Apical Pept1 Amino Acid Transporters, encoded by FD00_RS04340 or FD00_RS05720 or FD00_RS04330 or FD00_RS05710 or FD00_RS04335 or FD00_RS05715 or FD00_RS02585 or FD00_RS11820 or FD00_RS10835 or FD00_RS05700 or FD00_RS05065 or FD00_RS04320 or FD00_RS05150. MetaNetX MNXR100350.
- ATP [cytoplasm] + Glycyl-L-methionine [extracellular] + H2O [cytoplasm] => ADP [cytoplasm] + Glycyl-L-methionine [cytoplasm] + H+ [cytoplasm] + phosphate [cytoplasm]. Glycyl-L-methionine transport via ABC system, encoded by FD00_RS04340 or FD00_RS05720 or FD00_RS04330 or FD00_RS05710 or FD00_RS04335 or FD00_RS05715 or FD00_RS02585 or FD00_RS11820 or FD00_RS05700 or FD00_RS10835 or FD00_RS05065 or FD00_RS04320 or FD00_RS05150. MetaNetX MNXR66730.
- ATP [cytoplasm] + Glycylphenylalanine [extracellular] + H2O [cytoplasm] => ADP [cytoplasm] + Glycylphenylalanine [cytoplasm] + H+ [cytoplasm] + phosphate [cytoplasm]. Glycyl-L-phenylalanine transport via ABC system, encoded by FD00_RS04340 or FD00_RS05720 or FD00_RS05710 or FD00_RS04330 or FD00_RS05715 or FD00_RS04335 or FD00_RS04320 or FD00_RS05150 or FD00_RS02585 or FD00_RS10835 or FD00_RS11820 or FD00_RS05065 or FD00_RS05700. MetaNetX MNXR29610.
- ATP [cytoplasm] + Glycylproline [extracellular] + H2O [cytoplasm] => ADP [cytoplasm] + Glycylproline [cytoplasm] + H+ [cytoplasm] + phosphate [cytoplasm]. Glycyl-L-proline transport via ABC system, encoded by FD00_RS04340 or FD00_RS05720 or FD00_RS05710 or FD00_RS04330 or FD00_RS05715 or FD00_RS04335 or FD00_RS11820 or FD00_RS10835 or FD00_RS05700 or FD00_RS05065 or FD00_RS02585 or FD00_RS05150 or FD00_RS04320. MetaNetX MNXR27780.
- ATP [cytoplasm] + Glycyl-L-tyrosine [extracellular] + H2O [cytoplasm] => ADP [cytoplasm] + Glycyl-L-tyrosine [cytoplasm] + H+ [cytoplasm] + phosphate [cytoplasm]. Glycyl-L-tyrosine transport via ABC system, encoded by FD00_RS05720 or FD00_RS04340 or FD00_RS05710 or FD00_RS04330 or FD00_RS05715 or FD00_RS04335 or FD00_RS05150 or FD00_RS04320 or FD00_RS10835 or FD00_RS11820 or FD00_RS05065 or FD00_RS05700 or FD00_RS02585. MetaNetX MNXR29611.
- H2O [extracellular] <=> H2O [cytoplasm]. H2O Transport via Diffusion, no gene assigned. MetaNetX MNXR98641.
- Hydrogen sulfide [extracellular] <=> Hydrogen sulfide [cytoplasm]. h2s transport (diffusion), no gene assigned. MetaNetX MNXR31666.
- ATP [cytoplasm] + H2O [cytoplasm] + Protoheme [extracellular] => ADP [cytoplasm] + H+ [cytoplasm] + Protoheme [cytoplasm] + phosphate [cytoplasm]. Heme transport via ABC system (EC 3.6.3.41), no gene assigned. MetaNetX MNXR76153.
- ATP [cytoplasm] + H2O [cytoplasm] + hexanesulfonate [extracellular] => ADP [cytoplasm] + H+ [cytoplasm] + hexanesulfonate [cytoplasm] + phosphate [cytoplasm]. hexanesulfonate transport via ABC system, encoded by (FD00_RS09770 or FD00_RS09185) and FD00_RS09190 and FD00_RS09775. MetaNetX MNXR79916.
- ATP [cytoplasm] + H2O [cytoplasm] + Hg2+ [cytoplasm] => ADP [cytoplasm] + H+ [cytoplasm] + Hg2+ [extracellular] + phosphate [cytoplasm]. Mercury (Hg+2) ABC transporter, encoded by FD00_RS05130 or FD00_RS05135 or FD00_RS08815 or FD00_RS12020. MetaNetX MNXR2956.
- Hypoxanthine [extracellular] <=> Hypoxanthine [cytoplasm]. Hypoxanthine Transport, encoded by FD00_RS05955. MetaNetX MNXR100749.
- ATP [cytoplasm] + H2O [cytoplasm] + L-isoleucine [extracellular] => ADP [cytoplasm] + H+ [cytoplasm] + L-isoleucine [cytoplasm] + phosphate [cytoplasm]. L-isoleucine transport via ABC system, encoded by FD00_RS09180. MetaNetX MNXR3094.
- ATP [cytoplasm] + H2O [cytoplasm] + Isethionic acid [extracellular] => ADP [cytoplasm] + H+ [cytoplasm] + Isethionic acid [cytoplasm] + phosphate [cytoplasm]. isethionate transport via ABC system, encoded by (FD00_RS09185 or FD00_RS09770) and FD00_RS09190 and FD00_RS09775. MetaNetX MNXR3136.
- L-cysteate(1-) [extracellular] + ATP [cytoplasm] + H2O [cytoplasm] => L-cysteate(1-) [cytoplasm] + ADP [cytoplasm] + H+ [cytoplasm] + phosphate [cytoplasm]. L-cysteate transport via ABC system, encoded by FD00_RS09775 and FD00_RS09190 and (FD00_RS09185 or FD00_RS09770). MetaNetX MNXR27800.
- ATP [cytoplasm] + H2O [cytoplasm] + L-leucine [extracellular] => ADP [cytoplasm] + H+ [cytoplasm] + L-leucine [cytoplasm] + phosphate [cytoplasm]. L-leucine transport via ABC system, encoded by FD00_RS09180. MetaNetX MNXR3222.
- H+ [extracellular] + L-lysine [extracellular] <=> H+ [cytoplasm] + L-lysine [cytoplasm]. L-lysine reversible transport via proton symport, encoded by FD00_RS08800. MetaNetX MNXR3355.
- H+ [extracellular] + L-lactate [extracellular] <=> H+ [cytoplasm] + L-lactate [cytoplasm]. L-Lactate Reversible Transport via Proton Symport, no gene assigned. MetaNetX MNXR101277.
- L-malate [extracellular] + Sodium [extracellular] <=> L-malate [cytoplasm] + Sodium [cytoplasm]. na1[c]/malate symporter, encoded by FD00_RS09035 or FD00_RS11460. MetaNetX MNXR27594.
- H+ [extracellular] + L-malate [extracellular] <=> H+ [cytoplasm] + L-malate [cytoplasm]. L-malate reversible transport via proton symport, encoded by FD00_RS09035 or FD00_RS11460. MetaNetX MNXR3409.
- ATP [cytoplasm] + H2O [cytoplasm] + Maltohexaose [extracellular] => ADP [cytoplasm] + H+ [cytoplasm] + Maltohexaose [cytoplasm] + phosphate [cytoplasm]. maltohexaose transport via ABC system, encoded by FD00_RS07310. MetaNetX MNXR55687.
- ATP [cytoplasm] + H2O [cytoplasm] + maltotriose [extracellular] => ADP [cytoplasm] + H+ [cytoplasm] + maltotriose [cytoplasm] + phosphate [cytoplasm]. Maltotriose transport via ABC system (EC 3.6.3), encoded by unknown genes and FD00_RS07310. MetaNetX MNXR55689.
- ATP [cytoplasm] + H2O [cytoplasm] + Maltose [extracellular] => ADP [cytoplasm] + H+ [cytoplasm] + Maltose [cytoplasm] + phosphate [cytoplasm]. maltose transport via ABC system (EC 3.6.3.19), encoded by FD00_RS07310 or unknown genes and FD00_RS04570) or FD00_RS07310. MetaNetX MNXR3403.
- Maltose [extracellular] + Phosphoenolpyruvate [cytoplasm] => Maltose 6-phosphate [cytoplasm] + Pyruvate [cytoplasm]. maltose transport via PEP:Pyr PTS, encoded by unknown gene and FD00_RS01260 and unknown genes. MetaNetX MNXR3404.
- ATP [cytoplasm] + H2O [cytoplasm] + D-Mannose [extracellular] => ADP [cytoplasm] + H+ [cytoplasm] + D-Mannose [cytoplasm] + phosphate [cytoplasm]. mannose transport via ABC transporter, no gene assigned.
- D-Mannose [extracellular] + Phosphoenolpyruvate [cytoplasm] => D-Mannose 6-phosphate [cytoplasm] + Pyruvate [cytoplasm]. D-mannose transport via PEP:Pyr PTS, encoded by FD00_RS10860 or FD00_RS07365 or (unknown gene and (FD00_RS09695 or FD00_RS10855) and FD00_RS10850 and FD00_RS01260 and (FD00_RS07355 or FD00_RS10850)). MetaNetX MNXR3429.
- ATP [cytoplasm] + H2O [cytoplasm] + L-methionyl-L-alanine [extracellular] => ADP [cytoplasm] + H+ [cytoplasm] + L-methionyl-L-alanine [cytoplasm] + phosphate [cytoplasm]. L-methionyl-L-alanine transport via ABC system, encoded by FD00_RS04340 or FD00_RS05720 or FD00_RS05710 or FD00_RS04330 or FD00_RS04335 or FD00_RS05715 or FD00_RS04320 or FD00_RS05150 or FD00_RS02585 or FD00_RS10835 or FD00_RS11820 or FD00_RS05700 or FD00_RS05065. MetaNetX MNXR79907.
- ATP [cytoplasm] + H2O [cytoplasm] + D-Methionine [extracellular] => ADP [cytoplasm] + H+ [cytoplasm] + D-Methionine [cytoplasm] + phosphate [cytoplasm]. D-methionine transport via ABC system, encoded by unknown gene and FD00_RS00605 and FD00_RS00595. MetaNetX MNXR3489.
- ATP [cytoplasm] + H2O [cytoplasm] + L-Methionine Sulfoxide [extracellular] => ADP [cytoplasm] + H+ [cytoplasm] + L-Methionine Sulfoxide [cytoplasm] + phosphate [cytoplasm]. L-methionine S-oxide transport via ABC system, encoded by FD00_RS00605 and FD00_RS00595 and unknown gene. MetaNetX MNXR3496.
- ATP [cytoplasm] + H2O [cytoplasm] + L-methionine-R-sulfoxide [extracellular] => ADP [cytoplasm] + H+ [cytoplasm] + L-methionine-R-sulfoxide [cytoplasm] + phosphate [cytoplasm]. L-methionine R-oxide transport via ABC system, encoded by FD00_RS00595 and FD00_RS00605 and unknown gene. MetaNetX MNXR27805.
- ATP [cytoplasm] + H2O [cytoplasm] + L-methionine [extracellular] => ADP [cytoplasm] + H+ [cytoplasm] + L-methionine [cytoplasm] + phosphate [cytoplasm]. L-methionine transport via ABC system, encoded by FD00_RS00595 and FD00_RS00605 and unknown gene. MetaNetX MNXR3503.
- Menaquinone 7 [extracellular] => Menaquinone 7 [cytoplasm]. Menaquinone secretion (menaquinone 7), no gene assigned. MetaNetX MNXR80882.
- D-Mannitol [extracellular] + Phosphoenolpyruvate [cytoplasm] => D-Mannitol 1-phosphate [cytoplasm] + Pyruvate [cytoplasm]. mannitol transport via PEP:Pyr PTS, encoded by unknown gene and FD00_RS07510 and FD00_RS07520 and FD00_RS01260 and FD00_RS07520. MetaNetX MNXR38088.
- H+ [extracellular] + Mn2+ [extracellular] => H+ [cytoplasm] + Mn2+ [cytoplasm]. manganese transport in via proton symport, encoded by FD00_RS11290 or FD00_RS04600. MetaNetX MNXR69476.
- ATP [cytoplasm] + H2O [cytoplasm] + 3-(n-Morpholino)Propanesulfonic Acid [extracellular] => ADP [cytoplasm] + H+ [cytoplasm] + 3-(n-Morpholino)Propanesulfonic Acid [cytoplasm] + phosphate [cytoplasm]. MOPS transport via ABC system, encoded by (FD00_RS09770 or FD00_RS09185) and FD00_RS09775 and FD00_RS09190. MetaNetX MNXR79918.
- ATP [cytoplasm] + H2O [cytoplasm] + methanesulfonate [extracellular] => ADP [cytoplasm] + H+ [cytoplasm] + methanesulfonate [cytoplasm] + phosphate [cytoplasm]. methanesulfonate transport via ABC system (periplasm), encoded by (FD00_RS09185 or FD00_RS09770) and FD00_RS09775 and FD00_RS09190. MetaNetX MNXR3635.
- H+ [extracellular] + Sodium [cytoplasm] => H+ [cytoplasm] + Sodium [extracellular]. sodium transport out via proton antiport, encoded by FD00_RS00975 or FD00_RS05295 or (unknown gene and (FD00_RS05295 or FD00_RS00975)).
- Ammonium [extracellular] <=> Ammonium [cytoplasm]. Transport of Ammonium ion (EC 3.2.1.18), no gene assigned. MetaNetX MNXR82602.
- ATP [cytoplasm] + H2O [cytoplasm] + nickel [extracellular] => ADP [cytoplasm] + H+ [cytoplasm] + nickel [cytoplasm] + phosphate [cytoplasm]. nickel transport via ABC system (EC 3.6.3.24), encoded by FD00_RS08085. MetaNetX MNXR19978.
- NMN [extracellular] => NMN [cytoplasm]. NMN permease, encoded by FD00_RS08525. MetaNetX MNXR3830.
- ATP [cytoplasm] + H2O [cytoplasm] + Nitrate [extracellular] => ADP [cytoplasm] + H+ [cytoplasm] + Nitrate [cytoplasm] + phosphate [cytoplasm]. nitrate transport via ABC system, encoded by FD00_RS09780. MetaNetX MNXR19979.
- O2 [extracellular] => O2 [cytoplasm]. O2 transport in via diffusion, no gene assigned.
- H+ [extracellular] + octadecanoate (n-C18:0) [extracellular] => H+ [cytoplasm] + octadecanoate (n-C18:0) [cytoplasm]. Octadecanoate transport via proton symport, no gene assigned. MetaNetX MNXR3943.
- ATP [cytoplasm] + H2O [cytoplasm] + Lead [cytoplasm] => ADP [cytoplasm] + H+ [cytoplasm] + Lead [extracellular] + phosphate [cytoplasm]. Lead (Pb+2) ABC transporter, encoded by FD00_RS05130 or FD00_RS05135 or FD00_RS08815 or FD00_RS12020. MetaNetX MNXR94339.
- H+ [extracellular] + L-phenylalanine [extracellular] <=> H+ [cytoplasm] + L-phenylalanine [cytoplasm]. L-phenylalanine reversible transport via proton symport, no gene assigned. MetaNetX MNXR29122.
- ATP [cytoplasm] + H2O [cytoplasm] + phosphate [extracellular] => ADP [cytoplasm] + H+ [cytoplasm] + 2 phosphate [cytoplasm]. phosphate transport via ABC system (EC 3.6.3.27), encoded by (FD00_RS05350 or FD00_RS05345) and FD00_RS05335 and FD00_RS05340 and FD00_RS05330. MetaNetX MNXR4293.
- Sodium [extracellular] + (R)-Pantothenate [extracellular] => Sodium [cytoplasm] + (R)-Pantothenate [cytoplasm]. Pantothenate sodium symporter, no gene assigned. MetaNetX MNXR103054.
- ATP [cytoplasm] + H2O [cytoplasm] + L-proline [extracellular] => ADP [cytoplasm] + H+ [cytoplasm] + phosphate [cytoplasm] + L-proline [cytoplasm]. L-proline transport via ABC system, encoded by FD00_RS11245 or FD00_RS11250. MetaNetX MNXR4453.
- ATP [cytoplasm] + H2O [cytoplasm] + Putrescine [extracellular] => ADP [cytoplasm] + H+ [cytoplasm] + phosphate [cytoplasm] + Putrescine [cytoplasm]. Putrescine-ABC transport (EC 3.6.3.31), encoded by FD00_RS00895 and FD00_RS00885 and unknown genes and (FD00_RS04580 or FD00_RS00880) and FD00_RS00890 and unknown gene. MetaNetX MNXR29076.
- ATP [cytoplasm] + H2O [cytoplasm] + Ubiquinone-8 [extracellular] => ADP [cytoplasm] + H+ [cytoplasm] + phosphate [cytoplasm] + Ubiquinone-8 [cytoplasm]. Ubiquinone-8 uptake via ABC transporter, no gene assigned.
- H+ [extracellular] + Riboflavin [extracellular] <=> H+ [cytoplasm] + Riboflavin [cytoplasm]. riboflavin transport in via proton symport reversible, encoded by FD00_RS07195. MetaNetX MNXR4624.
- Phosphoenolpyruvate [cytoplasm] + Salicin [extracellular] => Pyruvate [cytoplasm] + Salicin 6-phosphate [cytoplasm]. salicin transport via PEP:Pyr PTS, encoded by (FD00_RS03845 or FD00_RS09330) and FD00_RS01260 and (FD00_RS03845 or FD00_RS09330) and (FD00_RS09330 or FD00_RS03845) and unknown gene. MetaNetX MNXR55898.
- Phosphoenolpyruvate [cytoplasm] + D-glucitol [extracellular] => Pyruvate [cytoplasm] + D-Sorbitol 6-phosphate [cytoplasm]. D sorbitol transport via PEPPyr PTS, encoded by FD00_RS09830 and FD00_RS09825 and unknown gene and FD00_RS09820 and FD00_RS01260. MetaNetX MNXR4785.
- H+ [extracellular] + L-serine [extracellular] <=> H+ [cytoplasm] + L-serine [cytoplasm]. L-serine reversible transport via proton symport, no gene assigned. MetaNetX MNXR104352.
- ATP [cytoplasm] + H2O [cytoplasm] + Siroheme [extracellular] => ADP [cytoplasm] + H+ [cytoplasm] + phosphate [cytoplasm] + Siroheme [cytoplasm]. Siroheme transport via ABC system, no gene assigned.
- H+ [extracellular] + sulfate [extracellular] <=> H+ [cytoplasm] + sulfate [cytoplasm]. sulfate transport in via proton symport, no gene assigned. MetaNetX MNXR4870.
- ATP [cytoplasm] + H2O [cytoplasm] + Spermidine [extracellular] => ADP [cytoplasm] + H+ [cytoplasm] + phosphate [cytoplasm] + Spermidine [cytoplasm]. spermidine transport via ABC system (EC 3.6.3.31), encoded by FD00_RS00890 and unknown gene and FD00_RS00885 and FD00_RS00895 and (FD00_RS04580 or FD00_RS00880) and unknown genes. MetaNetX MNXR29075.
- H+ [extracellular] + Succinate [extracellular] <=> H+ [cytoplasm] + Succinate [cytoplasm]. succinate transport via proton symport, no gene assigned. MetaNetX MNXR4949.
- Phosphoenolpyruvate [cytoplasm] + Sucrose [extracellular] => Pyruvate [cytoplasm] + Sucrose 6-phosphate [cytoplasm]. sucrose transport via PEP:Pyr PTS (EC 2.7.1.69), encoded by unknown gene and FD00_RS09305 and FD00_RS09305 and FD00_RS01260. MetaNetX MNXR4963.
- ATP [cytoplasm] + H2O [cytoplasm] + sulfoacetate [extracellular] => ADP [cytoplasm] + H+ [cytoplasm] + phosphate [cytoplasm] + sulfoacetate [cytoplasm]. sulfoacetate transport via ABC system, encoded by FD00_RS09775 and FD00_RS09190 and (FD00_RS09185 or FD00_RS09770). MetaNetX MNXR4964.
- ATP [cytoplasm] + H2O [cytoplasm] + Taurine [extracellular] => ADP [cytoplasm] + H+ [cytoplasm] + phosphate [cytoplasm] + Taurine [cytoplasm]. taurine transport via ABC system (EC 3.6.3.36), encoded by (FD00_RS09775 and FD00_RS09190 and (FD00_RS09185 or FD00_RS09770)) or FD00_RS09780. MetaNetX MNXR4988.
- ATP [cytoplasm] + H2O [cytoplasm] + Thiamin [extracellular] => ADP [cytoplasm] + H+ [cytoplasm] + phosphate [cytoplasm] + Thiamin [cytoplasm]. thiamine transport via ABC system, encoded by FD00_RS06430 and unknown gene and FD00_RS06435. MetaNetX MNXR5051.
- H+ [cytoplasm] + Thiamin [extracellular] <=> H+ [extracellular] + Thiamin [cytoplasm]. Thiamine Transport in via Proton Antiport, encoded by FD00_RS10295. MetaNetX MNXR104829.
- Phosphoenolpyruvate [cytoplasm] + Trehalose [extracellular] => Pyruvate [cytoplasm] + alpha,alpha-Trehalose 6-phosphate [cytoplasm]. trehalose transport via PEP:Pyr PTS (EC 2.7.1.69), encoded by unknown gene and FD00_RS06350 and FD00_RS01260 and FD00_RS06350. MetaNetX MNXR5126.
- H+ [extracellular] + L-tryptophan [extracellular] <=> H+ [cytoplasm] + L-tryptophan [cytoplasm]. L-tryptophan reversible transport via proton symport, no gene assigned. MetaNetX MNXR5145.
- H+ [extracellular] + tetradecanoate (n-C14:0) [extracellular] => H+ [cytoplasm] + tetradecanoate (n-C14:0) [cytoplasm]. Tetradecanoate transport via proton symport, no gene assigned. MetaNetX MNXR5159.
- H+ [extracellular] + L-tyrosine [extracellular] <=> H+ [cytoplasm] + L-tyrosine [cytoplasm]. L-tyrosine reversible transport via proton symport, no gene assigned. MetaNetX MNXR5180.
- H+ [extracellular] + uracil [extracellular] => H+ [cytoplasm] + uracil [cytoplasm]. uracil transport in via proton symport, encoded by FD00_RS10295 or FD00_RS08460.
- ATP [cytoplasm] + H2O [cytoplasm] + L-valine [extracellular] => ADP [cytoplasm] + H+ [cytoplasm] + phosphate [cytoplasm] + L-valine [cytoplasm]. L-valine transport via ABC system, encoded by FD00_RS09180. MetaNetX MNXR5322.
- H+ [extracellular] + Xanthine [extracellular] => H+ [cytoplasm] + Xanthine [cytoplasm]. xanthine transport in via proton symport, encoded by FD00_RS00985 or FD00_RS06575.
- aldehydo-D-xylose [extracellular] <=> aldehydo-D-xylose [cytoplasm]. D-Xylose Reversible Transport, encoded by FD00_RS10380. MetaNetX MNXR105270.
- L-arginine [extracellular] + Ornithine [cytoplasm] <=> L-arginine [cytoplasm] + Ornithine [extracellular]. Y+Lat2 Utilized Transport, encoded by FD00_RS04850 or FD00_RS12060. MetaNetX MNXR30738.
- Chloride [extracellular] <=> Chloride [cytoplasm]. Major Facilitator(MFS) TCDB:2.A.1.14.6, encoded by FD00_RS03665. MetaNetX MNXR1218.
- ATP [cytoplasm] + Cu2+ [extracellular] + H2O [cytoplasm] => ADP [cytoplasm] + Cu2+ [cytoplasm] + H+ [cytoplasm] + phosphate [cytoplasm]. Copper transport via ABC system (EC 3.6.3.4), encoded by FD00_RS12020 or FD00_RS05130 or FD00_RS05135 or FD00_RS08815. MetaNetX MNXR19990.
- ATP [cytoplasm] + Cu2+ [cytoplasm] + H2O [cytoplasm] => ADP [cytoplasm] + Cu2+ [extracellular] + H+ [cytoplasm] + phosphate [cytoplasm]. Copper export via ATPase (EC 3.6.3, 3.6.3.4), encoded by FD00_RS12020 or FD00_RS05130 or FD00_RS05135 or FD00_RS08815. MetaNetX MNXR19990.
- ATP [cytoplasm] + H2O [cytoplasm] + magnesium [extracellular] => ADP [cytoplasm] + H+ [cytoplasm] + magnesium [cytoplasm] + phosphate [cytoplasm]. magnesium transport via ABC system (EC 3.6.3.2), no gene assigned. MetaNetX MNXR3513.
- magnesium [cytoplasm] <=> magnesium [extracellular]. magnesium transport in/out via permease (no H+), encoded by FD00_RS05245 or FD00_RS11270. MetaNetX MNXR3516.